Pathway: Glycolysis / Gluconeogenesis - Pseudomonas bubulae
KEGG pathway pbub00010
Organism: Pseudomonas bubulae (Prokaryotes > Bacteria > other Gammaproteobacteria > Pseudomonas)
Genes are placed on KEGG's reference pathway by orthology. The organism may not use every step.
Only part of this genome's gene assignments is listed here.
Class: Metabolism > Carbohydrate metabolism

Gluconeogenesis, oxaloacetate => fructose-6P (module M00003, complete in this genome):
(1) Oxaloacetate => Phosphoenolpyruvate. ATP + Oxaloacetate <=> ADP + Phosphoenolpyruvate + CO2 (R00341, EC 4.1.1.49). Catalysed by phosphoenolpyruvate carboxykinase (ATP): V6B39_02510.
(2) Phosphoenolpyruvate <=> 2-Phospho-D-glycerate. 2-Phospho-D-glycerate <=> Phosphoenolpyruvate + H2O (R00658, EC 4.2.1.11). Catalysed by enolase 1/2/3: eno (V6B39_21840).
(3) 2-Phospho-D-glycerate <=> 3-Phospho-D-glycerate (R01518, EC 5.4.2.12). Catalysed by 2,3-bisphosphoglycerate-independent phosphoglycerate mutase: gpmI (V6B39_02660).
(4) 3-Phospho-D-glycerate <=> 3-Phospho-D-glyceroyl phosphate. Reaction R01512.
(5) 3-Phospho-D-glyceroyl phosphate <=> D-Glyceraldehyde 3-phosphate. Reaction R01061 or R01063.
(6) D-Glyceraldehyde 3-phosphate <=> Glycerone phosphate (R01015, EC 5.3.1.1). Catalysed by triosephosphate isomerase (TIM): tpiA (V6B39_00245).
(7) Glycerone phosphate + D-Glyceraldehyde 3-phosphate <=> D-Fructose 1,6-bisphosphate. D-Fructose 1,6-bisphosphate <=> Glycerone phosphate + D-Glyceraldehyde 3-phosphate (R01068, EC 4.1.2.13). Catalysed by fructose-bisphosphate aldolase, class II: fba (V6B39_05875).
(8) D-Fructose 1,6-bisphosphate => D-Fructose 6-phosphate. Reaction R00762.

Pyruvate oxidation, pyruvate => acetyl-CoA (module M00307, complete in this genome):
(1) Pyruvate + Thiamin diphosphate => 2-(alpha-Hydroxyethyl)thiamine diphosphate. Pyruvate + Thiamin diphosphate <=> 2-(alpha-Hydroxyethyl)thiamine diphosphate + CO2 (R00014, EC 1.2.4.1). Catalysed by pyruvate dehydrogenase E1 component: aceE (V6B39_01980).
(2) 2-(alpha-Hydroxyethyl)thiamine diphosphate + Enzyme N6-(lipoyl)lysine <=> [Dihydrolipoyllysine-residue acetyltransferase] S-acetyldihydrolipoyllysine + Thiamin diphosphate (R03270, EC 1.2.4.1). Catalysed by pyruvate dehydrogenase E1 component: aceE.
(3) [Dihydrolipoyllysine-residue acetyltransferase] S-acetyldihydrolipoyllysine <=> Acetyl-CoA + Enzyme N6-(dihydrolipoyl)lysine. Acetyl-CoA + Enzyme N6-(dihydrolipoyl)lysine <=> CoA + [Dihydrolipoyllysine-residue acetyltransferase] S-acetyldihydrolipoyllysine (R02569, EC 2.3.1.12). Catalysed by pyruvate dehydrogenase E2 component (dihydrolipoyllysine-residue acetyltransferase): aceF (V6B39_01985).
- Alternative to steps 1-3: Pyruvate => Acetyl-CoA. Pyruvate + CoA + NAD+ <=> Acetyl-CoA + CO2 + NADH + H+ (R00209, EC 1.2.1.104). Catalysed by pyruvate dehydrogenase E1 component: aceE; dihydrolipoyl dehydrogenase: lpdA (V6B39_11670), lpdA (V6B39_18600); pyruvate dehydrogenase E2 component (dihydrolipoyllysine-residue acetyltransferase): aceF.
(4) Enzyme N6-(dihydrolipoyl)lysine <=> Enzyme N6-(lipoyl)lysine. Enzyme N6-(dihydrolipoyl)lysine + NAD+ <=> Enzyme N6-(lipoyl)lysine + NADH + H+ (R07618, EC 1.8.1.4). Catalysed by dihydrolipoyl dehydrogenase: lpdA.

Glycolysis (Embden-Meyerhof pathway), glucose => pyruvate (module M00001, partly present):
(1) alpha-D-Glucose => alpha-D-Glucose 6-phosphate. Reaction R01786 or R02189 or R09085.
(2) alpha-D-Glucose 6-phosphate <=> D-Fructose 6-phosphate (R13199, EC 5.3.1.9). Catalysed by glucose-6-phosphate isomerase: pgi (V6B39_00165).
(3) D-Fructose 6-phosphate => D-Fructose 1,6-bisphosphate. Reaction R00756 or R05805.
(4) D-Fructose 1,6-bisphosphate <=> Glycerone phosphate + D-Glyceraldehyde 3-phosphate. Reaction R01068 (fba), as in step 7 of module M00003.
(5) Glycerone phosphate <=> D-Glyceraldehyde 3-phosphate. Reaction R01015 (tpiA), as in step 6 of module M00003.
(6) D-Glyceraldehyde 3-phosphate <=> 3-Phospho-D-glyceroyl phosphate. Reaction R01061 or R01063.
(7) 3-Phospho-D-glyceroyl phosphate <=> 3-Phospho-D-glycerate. Reaction R01512.
(8) 3-Phospho-D-glycerate <=> 2-Phospho-D-glycerate. Reaction R01518 (gpmI), as in step 3 of module M00003.
(9) 2-Phospho-D-glycerate <=> Phosphoenolpyruvate. Reaction R00658 (eno), as in step 2 of module M00003.
(10) Phosphoenolpyruvate => Pyruvate. ATP + Pyruvate <=> ADP + Phosphoenolpyruvate (R00200, EC 2.7.1.40). Catalysed by pyruvate kinase: pyk (V6B39_20810).

Further reactions:
- alpha-D-Glucose 6-phosphate <=> beta-D-Glucose 6-phosphate (R02739, EC 5.1.3.15, 5.3.1.9). Catalysed by glucose-6-phosphate 1-epimerase: V6B39_03625; glucose-6-phosphate isomerase: pgi.
- alpha-D-Glucose 6-phosphate <=> beta-D-Fructose 6-phosphate (R02740, EC 5.3.1.9). Catalysed by glucose-6-phosphate isomerase: pgi.
- Acetate => Acetyl-CoA. ATP + Acetate + CoA <=> AMP + Diphosphate + Acetyl-CoA (R00235, EC 6.2.1.1). Catalysed by acetyl-CoA synthetase: V6B39_17170.
- D-Glucose 1-phosphate <=> alpha-D-Glucose 6-phosphate (R00959, EC 5.4.2.2). Catalysed by phosphoglucomutase: pgm (V6B39_16305).

Modules complete in this genome:
- Glycolysis, core module involving three-carbon compounds (M00002)
- Gluconeogenesis, oxaloacetate => fructose-6P (M00003)
- Pyruvate oxidation, pyruvate => acetyl-CoA (M00307)
